A KEGG organism pathway
Organism: Seriola dumerili (greater amberjack) (Eukaryotes > Animals > Fishes > other Teleostei)
Genes are placed on KEGG's reference pathway by orthology. The organism may not use every step.

## Reactions
  2-Aminoethylphosphonate => CMP-2-aminoethylphosphonate. CTP + 2-Aminoethylphosphonate <=> Diphosphate + CMP-2-aminoethylphosphonate (R04247, EC 2.7.7.14). Catalysed by ethanolamine-phosphate cytidylyltransferase: 111226997, pcyt2 (111229283).
  CMP-2-aminoethylphosphonate => Diacylglyceryl-2-aminoethylphosphonate. CMP-2-aminoethylphosphonate + 1,2-Diacyl-sn-glycerol <=> CMP + Diacylglyceryl-2-aminoethylphosphonate (R04920, EC 2.7.8.1). Catalysed by ethanolaminephosphotransferase: selenoi (111216350); choline/ethanolamine phosphotransferase: cept1b (111219428).
  N-Trimethyl-2-aminoethylphosphonate => CMP-N-trimethyl-2-aminoethylphosphonate. CTP + N-Trimethyl-2-aminoethylphosphonate <=> Diphosphate + CMP-N-trimethyl-2-aminoethylphosphonate (R02590, EC 2.7.7.15). Catalysed by choline-phosphate cytidylyltransferase: pcyt1aa (111228991), pcyt1bb (111234454), pcyt1ba (111237228).
  CMP-N-trimethyl-2-aminoethylphosphonate => Diacylglyceryl-N-trimethyl-2-aminoethylphosphonate. CMP-N-trimethyl-2-aminoethylphosphonate + 1,2-Diacyl-sn-glycerol <=> CMP + Diacylglyceryl-N-trimethyl-2-aminoethylphosphonate (R04922, EC 2.7.8.2). Catalysed by diacylglycerol cholinephosphotransferase: chpt1 (111225032); choline/ethanolamine phosphotransferase: cept1b.

Name of this pathway: Phosphonate and phosphinate metabolism - Seriola dumerili (greater amberjack)
KEGG pathway sdu00440
Class: Metabolism > Metabolism of other amino acids

Natural products containing carbon-phosphorous bonds, so-called C-P compounds, are derivatives of phosphonate and phosphinate with substitution of alkyl group for hydrogen of phosphorus-hydrogen bonds. C-P compounds have been found in many organisms, but only protists and bacteria, mostly Actinobacteria, have biosynthetic capacity. A common reaction in the biosynthetic pathway is C-P bond forming reaction from phosphoenolpyruvate (PEP) to phosphonopyruvate (PnPy) catalyzed by PEP phosphomutase. 2-Aminoethylphosphonate (AEP) is the most abundant C-P compound in the natural world. AEP derivatives include phosphonoprotein, phosphonoglycan, and phosphonolipid. Other known C-P compounds are bioactive substances used in medicine (antibiotics) and agriculture (herbicide) such as fosfomycin, FR-33289, rhizocticin, and bialaphos.
